Type IVB secretion/DNA transfer system in Sulfuricurvum kujiense DSM 16994

Genome GCF_000183725.1 (Campylobacterota); 1 of 7 orthologous groups present.

- DotG, Type IVB secretion/DNA transfer system protein DotG/IcmE, contains pentapeptide repeats (COG1357): SULKU_RS02125 (WP_013459280.1, 198 aa), SULKU_RS08855 (WP_013460622.1, 199 aa), SULKU_RS13715 (WP_013449987.1, 198 aa), SULKU_RS14205 (WP_049766953.1, 294 aa)
Not found in this genome: DotC (COG6034), DotD (COG6035), DotE (COG6036), DotF (COG6037), DotH (COG6038), DotN (COG6039)
